Gluconeogenesis in Leptospira weilii str. UI 13098

Class: Carbohydrate biosynthesis. Proteins placed by automatic annotation (unreviewed entries).

Member: glucose-6-phosphate isomerase (EC 5.3.1.9). Genes: pgi (LEP1GSC108_4492, M6Q257)
  alpha-D-glucose 6-phosphate = beta-D-fructose 6-phosphate [RHEA:11816]
Member: triose-phosphate isomerase (EC 5.3.1.1). Genes: tpiA (LEP1GSC108_2530, M6QAI8)
  D-glyceraldehyde 3-phosphate = dihydroxyacetone phosphate [RHEA:18585]
Member: phosphoenolpyruvate carboxykinase (ATP) (EC 4.1.1.49). Genes: pckA (LEP1GSC108_1315, M6Q7U2)
  oxaloacetate + ATP = phosphoenolpyruvate + ADP + CO2 [RHEA:18617]
